Pathway: Streptomycin biosynthesis - Paenibacillus polymyxa CR1
KEGG pathway ppol00521
Organism: Paenibacillus polymyxa CR1 (Prokaryotes > Bacteria > Bacilli > Paenibacillus)
Genes are placed on KEGG's reference pathway by orthology. The organism may not use every step.
Class: Metabolism > Biosynthesis of other secondary metabolites

dTDP-L-Rha biosynthesis, Glc-1P => dTDP-L-Rha (module M00793, complete in this genome)
1. D-Glucose 1-phosphate => dTDP-glucose. dTTP + D-Glucose 1-phosphate <=> Diphosphate + dTDP-glucose (R02328, EC 2.7.7.24). Catalysed by glucose-1-phosphate thymidylyltransferase: X809_36305, X809_39155.
2. dTDP-glucose => dTDP-4-oxo-6-deoxy-D-glucose. dTDP-glucose <=> dTDP-4-oxo-6-deoxy-D-glucose + H2O (R06513, EC 4.2.1.46). Catalysed by dTDP-glucose 4,6-dehydratase: X809_39145.
3. dTDP-4-oxo-6-deoxy-D-glucose <=> dTDP-4-dehydro-beta-L-rhamnose (R06514, EC 5.1.3.13). Catalysed by dTDP-4-dehydrorhamnose 3,5-epimerase: X809_39150.
4. dTDP-4-dehydro-beta-L-rhamnose => dTDP-L-rhamnose. dTDP-L-rhamnose + NADP+ <=> dTDP-4-dehydro-beta-L-rhamnose + NADPH + H+ (R02777, EC 1.1.1.133). Catalysed by dTDP-4-dehydrorhamnose reductase: X809_36255, X809_39140, X809_39485.

Further reactions
D-Glucose 1-phosphate <=> D-Glucose 6-phosphate (R08639, EC 5.4.2.2). Catalysed by phosphoglucomutase: X809_39715.
1D-myo-Inositol 3-phosphate => myo-Inositol. 1D-myo-Inositol 3-phosphate + H2O <=> myo-Inositol + Orthophosphate (R01187, EC 3.1.3.25). Catalysed by myo-inositol-1(or 4)-monophosphatase: X809_03560.
D-Glucose => D-Glucose 6-phosphate. ATP + D-Glucose <=> ADP + D-Glucose 6-phosphate (R00299, EC 2.7.1.2). Catalysed by glucokinase: X809_00585, X809_01540.

Modules complete in this genome
dTDP-L-Rha biosynthesis, Glc-1P => dTDP-L-Rha (M00793)
